alpha-Linolenic acid metabolism - Aquitalea sp. USM4
KEGG pathway aqs00592
Organism: Aquitalea sp. USM4 (Prokaryotes > Bacteria > Betaproteobacteria > Aquitalea)
Genes are placed on KEGG's reference pathway by orthology. The organism may not use every step.
Class: Metabolism > Lipid metabolism

Reactions:
- 3-Oxo-OPC8-CoA => OPC6-CoA. OPC6-CoA + Acetyl-CoA <=> CoA + 3-Oxo-OPC8-CoA (R07891, EC 2.3.1.16). Catalysed by acetyl-CoA acyltransferase: DKK66_00085.
- 3-Oxo-OPC6-CoA => OPC4-CoA. OPC4-CoA + Acetyl-CoA <=> CoA + 3-Oxo-OPC6-CoA (R07895, EC 2.3.1.16). Catalysed by acetyl-CoA acyltransferase: DKK66_00085.
- 3-Oxo-OPC4-CoA => (+)-7-Isojasmonic acid CoA. (+)-7-Isojasmonic acid CoA + Acetyl-CoA <=> CoA + 3-Oxo-OPC4-CoA (R07899, EC 2.3.1.16). Catalysed by acetyl-CoA acyltransferase: DKK66_00085.

Compounds on the reference map, across all species:
Phosphatidylcholine; (9S,13S,15Z)-12-Oxophyto-10,15-dienoate; (9Z,15Z)-(13S)-12,13-Epoxyoctadeca-9,11,15-trienoic acid; (9S,13S,15Z)-12-Oxo-10,11-dihydrophyto-15-enoate; 13(S)-HPOT; (9Z,12Z,15Z)-Octadecatrienoic acid; (-)-Jasmonic acid; 3-Hexenol; Methyl jasmonate; Stearidonic acid; Traumatic acid; Traumatin; 3-Hexenal; 12-Oxo-9(Z)-dodecenoic acid; 13(S)-HOT; (+)-7-Isojasmonic acid; (+)-7-Isomethyljasmonate; Etherolenic acid; Colnelenic acid; 9(S)-HPOT; 9-Oxononanoic acid; 3,6-Nonadienal; 9,10-EOT; 10-OPDA; 9(S)-HOT; OPC8-CoA; trans-2-Enoyl-OPC8-CoA; 3-Oxo-OPC8-CoA; OPC6-CoA; trans-2-Enoyl-OPC6-CoA; 3-Oxo-OPC6-CoA; OPC4-CoA; trans-2-Enoyl-OPC4-CoA; 3-Oxo-OPC4-CoA; (+)-7-Isojasmonic acid CoA; 2(R)-HPOT; 2(R)-HOT; Heptadecatrienal; Norlinolenic acid; Volicitin; 17-Hydroxylinolenic acid; (3Z)-Hex-3-en-1-yl acetate; 9-Hydroxy-12-oxo-10(E),15(Z)-octadecadienoic acid; 9-Hydroxy-12-oxo-15(Z)-octadecenoic acid
